A KEGG organism pathway
Organism: Ailuropoda melanoleuca (giant panda) (Eukaryotes > Animals > Mammals > Carnivora)
Genes are placed on KEGG's reference pathway by orthology. The organism may not use every step.

Reaction sequence 1:
1. [Protein]-L-serine + UDP-N-acetyl-D-galactosamine => Tn antigen. UDP-N-acetyl-D-galactosamine + [Protein]-L-serine <=> UDP + Tn antigen (R05907, EC 2.4.1.41). Catalysed by polypeptide N-acetylgalactosaminyltransferase: GALNT11 (100480058), GALNTL5 (100465481), GALNT12 (100476194), 100469126, GALNT16 (100469744), GALNT7 (100482661), GALNT13 (100468411), GALNT9 (100469012), GALNT1 (100466565), GALNT5 (100477079), GALNT3 (100484970), GALNT18 (100468876), 100466193, GALNT6 (100483107), GALNT4 (100465100), GALNT8 (100472014), GALNT15 (100483826), GALNT10 (100473689).
2. Tn antigen => Thomsen-Friedenreich antigen. UDP-D-galactose + Tn antigen <=> UDP + Thomsen-Friedenreich antigen (R05908, EC 2.4.1.122). Catalysed by glycoprotein-N-acetylgalactosamine 3-beta-galactosyltransferase: C1GALT1 (100483848); C1GALT1-specific chaperone 1: 100475978.
3. Thomsen-Friedenreich antigen => (Gal)1 (GalNAc)1 (GlcNAc)1 (Ser/Thr)1. UDP-N-acetyl-D-glucosamine + Thomsen-Friedenreich antigen <=> UDP + G00025 (R05912, EC 2.4.1.102). Catalysed by beta-1,3-galactosyl-O-glycosyl-glycoprotein beta-1,6-N-acetylglucosaminyltransferase: GCNT1 (100481771); N-acetylglucosaminyltransferase 3, mucin type: GCNT3 (100476003); beta-1,6-N-acetylglucosaminyltransferase 4: GCNT4 (100466724).
4. From the product of step 1: Tn antigen => (GalNAc)1 (GlcNAc)1 (Ser/Thr)1. UDP-N-acetyl-D-glucosamine + Tn antigen <=> UDP + G00028 (R05909, EC 2.4.1.147). Catalysed by acetylgalactosaminyl-O-glycosyl-glycoprotein beta-1,3-N-acetylglucosaminyltransferase: B3GNT6 (100477436).
5. (GalNAc)1 (GlcNAc)1 (Ser/Thr)1 => (GalNAc)1 (GlcNAc)2 (Ser/Thr)1. UDP-N-acetyl-D-glucosamine + G00028 <=> UDP + G00029 (R05915, EC 2.4.1.148). Catalysed by N-acetylglucosaminyltransferase 3, mucin type: GCNT3.
6. From the product of step 1: Tn antigen => (GalNAc)1 (GlcNAc)1 (Ser/Thr)1. UDP-N-acetyl-D-glucosamine + Tn antigen <=> UDP + G00031 (R05910, EC 2.4.1.102). Catalysed by beta-1,3-galactosyl-O-glycosyl-glycoprotein beta-1,6-N-acetylglucosaminyltransferase: GCNT1.

Further reactions:
Tn antigen => Sialyl-Tn antigen. CMP-N-acetylneuraminate + Tn antigen <=> CMP + Sialyl-Tn antigen (R05911, EC 2.4.3.3). Catalysed by alpha-N-acetylgalactosaminide alpha-2,6-sialyltransferase (sialyltransferase 7A): ST6GALNAC1 (100483351).
Thomsen-Friedenreich antigen => Sialyl T antigen. CMP-N-acetylneuraminate + Thomsen-Friedenreich antigen <=> CMP + Sialyl T antigen (R05913, EC 2.4.3.4). Catalysed by beta-galactoside alpha-2,3-sialyltransferase (sialyltransferase 4A): ST3GAL1 (100467054); beta-galactoside alpha-2,3-sialyltransferase (sialyltransferase 4B): ST3GAL2 (100481599).
Sialyl T antigen => (Gal)1 (GalNAc)1 (Neu5Ac)2 (Ser/Thr)1. CMP-N-acetylneuraminate + Sialyl T antigen <=> CMP + G00027 (R05914, EC 2.4.3.3). Catalysed by alpha-N-acetylgalactosaminide alpha-2,6-sialyltransferase (sialyltransferase 7A): ST6GALNAC1.
Thomsen-Friedenreich antigen => (Gal)1 (GalNAc)1 (Neu5Ac)1 (Ser/Thr)1. CMP-N-acetylneuraminate + Thomsen-Friedenreich antigen <=> CMP + G10794 (R12704, EC 2.4.3.3). Catalysed by alpha-N-acetylgalactosaminide alpha-2,6-sialyltransferase (sialyltransferase 7A): ST6GALNAC1.
(GalNAc)1 (GlcNAc)1 (Ser/Thr)1 => (Gal)1 (GalNAc)1 (GlcNAc)1 (Ser/Thr)1. UDP-D-galactose + G00031 <=> UDP + G00032 (R07628, EC 2.4.1.-). Catalysed by beta-1,4-galactosyltransferase 5: B4GALT5 (100466298).

This pathway is Mucin type O-glycan biosynthesis - Ailuropoda melanoleuca (giant panda).
KEGG pathway aml00512
Class: Metabolism > Glycan biosynthesis and metabolism

O-glycans are a class of glycans that modify serine or threonine residues of proteins. Biosynthesis of O-glycans starts from the transfer of N-acetylgalactosamine (GalNAc) to serine or threonine. The first GalNAc may be extended with sugars including galactose, N-acetylglucosamine, fucose, or sialic acid, but not mannose, glucose, or xylose. Depending on the sugars added, there are four common O-glycan core structures, cores 1 through 4, and an additional four, cores 5 though 8. Mucins are highly O-glycosylated glycoproteins ubiquitous in mucous secretions on cell surfaces and in body fluids. Mucin O-glycans can be branched, and many sugars or groups of sugars are antigenic. Important modifications of mucin O-glycans include O-acetylation of sialic acid and O-sulfation of galactose and N-acetylglucosamine.

Modules complete in this genome:
O-glycan biosynthesis, mucin type core (M00056)
